Guanine degradation in Gottschalkia purinilytica

Class: Purine metabolism. Proteins placed by automatic annotation (unreviewed entries).

Sub-pathway: xanthine from guanine
Step 1 of 1: guanine deaminase (EC 3.5.4.3). Genes: guaD (CLPU_33c00010, A0A0L0W6A2), guaD (CLPU_10c00300, A0A0L0W967)
  guanine + H2O + H(+) = xanthine + NH4(+) [RHEA:14665]
